Disease: distal arthrogryposis type 1B
Species: Mus musculus
Database: Rat Genome Database disease ontology annotations
Description: A distal arthrogryposis type 1 that has material basis in heterozygous mutation in the MYBPC1 gene on chromosome 12q23.2.
Identifier: DOID:0111598
Synonyms: DA1B
Parent terms: is a autosomal dominant disease; is a distal arthrogryposis type 1
Evidence codes: ISO sequence orthology

Genes annotated directly (1):
- Mybpc1 (myosin binding protein C, slow-type): ISO from OMIM; ISO from ClinVar PMID:18414213
